Organism: Candidatus Propionivibrio aalborgensis. Proteins placed by automatic annotation (unreviewed entries).

Sub-pathway: GDP-L-fucose from GDP-alpha-D-mannose
Step 2 of 2: GDP-L-fucose synthase (EC 1.1.1.271). Genes: fcl (PROAA_220005, A0A1A8XQM1), fcl (PROAA_320077, A0A1A8XWT4)
  GDP-beta-L-fucose + NADP(+) = GDP-4-dehydro-alpha-D-rhamnose + NADPH + H(+) [RHEA:18885]

Pathway: GDP-L-fucose biosynthesis via de novo pathway (nucleotide-sugar biosynthesis) in Candidatus Propionivibrio aalborgensis.
